NAD Metabolism in Desulfovibrio bastinii DSM 16055
Subsystem of EMBL GEMs Desulfovibrio bastinii DSM 16055, a genome-scale metabolic model of Desulfovibrio bastinii DSM 16055. It holds 6 reactions and 3 genes.
The model file names no subsystems; reactions are grouped by the subsystem or pathway that their identifiers have in BiGG, VMH, KEGG or MetaCyc, so a group may be only a fragment of its pathway.

1. Nicotinate-mononucleotide adenylyltransferase, EC 6.3.5.1
   ATP + Deamino-NAD+ + L-Glutamine + H2O → AMP + L-Glutamate + H+ + Nicotinamide adenine dinucleotide + Diphosphate  (cytosol)
   Genes: WP_027180065.1

2. Nicotinamide ribonucleotide phosphohydrolase, EC 3.1.3.5
   H2O + NMN → Phosphate + N Ribosylnicotinamide C11H15N2O5  (cytosol)
   Genes: WP_027179545.1

3. Purine nucleoside phosphorylase, EC 2.4.2.1
   Phosphate + N Ribosylnicotinamide C11H15N2O5 ⇌ H+ + Nicotinamide + Alpha-D-Ribose 1-phosphate  (cytosol)
   Genes: WP_027179104.1

4. Nucleotide phosphatase, EC 2.4.2.1
   H+ + Nicotinate + Alpha-D-Ribose 1-phosphate → Phosphate + Nicotinate D-ribonucleoside  (cytosol)
   Genes: WP_027179104.1

5. Nicotinate D-ribonucleotide synthase (ATP), EC 2.7.1.173
   ATP + Nicotinate D-ribonucleoside → ADP + H+ + Nicotinate D-ribonucleotide  (cytosol)

6. 5'-nucleotidase, EC 3.1.3.5
   H2O + Nicotinate D-ribonucleotide → Phosphate + Nicotinate D-ribonucleoside  (cytosol)
   Genes: WP_027179545.1

Genes: WP_027180065.1, WP_027179545.1, WP_027179104.1